Organism: Triticum turgidum
Source: MapMan bin assignment (PLAZA 5.0)

CHD1-type factor (2):
TRITD2Av1G036210, TRITD2Bv1G046530

CHD3-type factor (4):
TRITD2Av1G102980 TRITD2Bv1G097780 TRITD7Av1G045210 TRITD7Bv1G018900

MapMan bin: Chromatin organisation > nucleosome remodeling > CHD chromatin remodeling activities
Identifier: 12.4.7
Parent bin: Chromatin organisation > nucleosome remodeling
Child terms with annotated genes: Chromatin organisation > nucleosome remodeling > CHD chromatin remodeling activities > CHD1-type chromatin remodeling factor (CHR5) (2); Chromatin organisation > nucleosome remodeling > CHD chromatin remodeling activities > CHD3-type chromatin remodeling factor (PKL/PKR) (4)
